L-cysteine biosynthesis in Caldanaerovirga acetigignens

Class: Amino-acid biosynthesis. Proteins placed by automatic annotation (unreviewed entries).

Sub-pathway: L-cysteine from L-serine
Step 1 of 2: serine O-acetyltransferase (EC 2.3.1.30). Genes: SAMN05660826_01721 (A0A1M7KYD2)
  L-serine + acetyl-CoA = O-acetyl-L-serine + CoA [RHEA:24560]
Step 2 of 2: cysteine synthase (EC 2.5.1.47). Genes: SAMN05660826_01505 (A0A1M7KCJ5)
  O-acetyl-L-serine + hydrogen sulfide = L-cysteine + acetate [RHEA:14829]
